FMN biosynthesis in Alicyclobacillus acidocaldarius subsp. acidocaldarius DSM 446

Class: Cofactor biosynthesis. Proteins placed by automatic annotation (unreviewed entries).

Sub-pathway: FMN from riboflavin (ATP route)
Step 1 of 1: riboflavin kinase (EC 2.7.1.26); FAD synthase (EC 2.7.7.2). Genes: Aaci_1439 (C8WWJ3)
  riboflavin + ATP = FMN + ADP + H(+) [RHEA:14357]
  FMN + ATP + H(+) = FAD + diphosphate [RHEA:17237]
